Tetrahydrofolate interconversion in Anaerolinea thermophila UNI-1

Class: One-carbon metabolism. Proteins placed by automatic annotation (unreviewed entries).

Member: glycine hydroxymethyltransferase (EC 2.1.2.1). Genes: glyA (ANT_14870, E8N501)
  (6R)-5,10-methylene-5,6,7,8-tetrahydrofolate + glycine + H2O = (6S)-5,6,7,8-tetrahydrofolate + L-serine [RHEA:15481]
Member: formate--tetrahydrofolate ligase (EC 6.3.4.3). Genes: fhs (ANT_16290, E8N5E1)
  (6S)-5,6,7,8-tetrahydrofolate + formate + ATP = (6R)-10-formyltetrahydrofolate + ADP + phosphate [RHEA:20221]
Member: methenyltetrahydrofolate cyclohydrolase (EC 3.5.4.9); methylenetetrahydrofolate dehydrogenase (NADP(+)) (EC 1.5.1.5). Genes: folD (ANT_02380, E8MZT7)
  (6R)-5,10-methenyltetrahydrofolate + H2O = (6R)-10-formyltetrahydrofolate + H(+) [RHEA:23700]
  (6R)-5,10-methylene-5,6,7,8-tetrahydrofolate + NADP(+) = (6R)-5,10-methenyltetrahydrofolate + NADPH [RHEA:22812]
Other members. Genes: ANT_11950 (E8N465)
